LPS O-antigen biosynthesis in Pseudomonas syringae pv. coryli

Class: Bacterial outer membrane biogenesis. Proteins placed by automatic annotation (unreviewed entries).

Member: dTDP-4-dehydrorhamnose reductase (EC 1.1.1.133). Genes: ALO75_02960 (A0A0P9MI77), ALO75_01683 (A0A0P9QJ38)
  dTDP-beta-L-rhamnose + NADP(+) = dTDP-4-dehydro-beta-L-rhamnose + NADPH + H(+) [RHEA:21796]
